Ubiquinone and other terpenoid-quinone biosynthesis in Aneurinibacillus sp. XH2
Subsystem of KBase model GCF_001439585.2, a genome-scale metabolic model of Aneurinibacillus sp. XH2. It holds 14 reactions and 13 genes.
The model file names no subsystems; reactions are grouped by the subsystem or pathway that their identifiers have in BiGG, VMH, KEGG or MetaCyc, so a group may be only a fragment of its pathway.

1. rxn03397_c0, EC 2.1.1.201
   S-Adenosyl-L-methionine + 2-Octaprenyl-6-methoxy-1,4-benzoquinone → S-Adenosyl-homocysteine + H+ + 2-Octaprenyl-3-methyl-6-methoxy-1,4-benzoquinone  (cytosol)
   Genes: ACH33_RS14240
   KEGG R04990

2. 2-Octaprenyl-3-methyl-6-methoxy-1,4-benzoquinone ,NADPH2:oxygen oxidoreductase, EC 1.14.13.-
   NADPH + O2 + H+ + 2-Octaprenyl-3-methyl-6-methoxy-1,4-benzoquinone → H2O + NADP + 2-Octaprenyl-3-methyl-5-hydroxy-6-methoxy-1,4-benzoquinone  (cytosol)
   KEGG R06146

3. 3-demethylubiquinone-9 3-o-methyltransferase, EC 2.1.1.64
   S-Adenosyl-L-methionine + 2-Octaprenyl-3-methyl-5-hydroxy-6-methoxy-1,4-benzoquinone → S-Adenosyl-homocysteine + H+ + Ubiquinone-8  (cytosol)
   KEGG R05614

4. L-Tyrosine:2-oxoglutarate aminotransferase, EC 2.6.1.1, 2.6.1.5, 2.6.1.57
   2-Oxoglutarate + L-Tyrosine ⇌ L-Glutamate + p-hydroxyphenylpyruvate  (cytosol)
   Genes: (ACH33_RS03135 and ACH33_RS03670 and ACH33_RS09885 and ACH33_RS12130 and ACH33_RS17025 and ACH33_RS09800 and ACH33_RS01645) or (ACH33_RS12315 and ACH33_RS17780)
   KEGG R00734

5. 4-Hydroxyphenylpyruvate:oxygen oxidoreductase (hydroxylating,decarboxylating), EC 1.13.11.27
   O2 + p-hydroxyphenylpyruvate ⇌ CO2 + Homogentisate  (cytosol)
   Genes: ACH33_RS17790
   KEGG R02521

6. rxn04674, EC 2.1.1.163
   S-Adenosyl-L-methionine + Demethylphylloquinone → S-Adenosyl-homocysteine + H+ + Vitamin K1  (cytosol)
   Genes: ACH33_RS14240
   KEGG R06859

7. (1R,6R)-6-hydroxy-2-succinylcyclohexa-2,4-diene-1-carboxylate hydrolyase (2-succinylbenzoate-forming), EC 4.2.1.113
   SHCHC → H2O + Succinylbenzoate  (cytosol)
   Genes: ACH33_RS18045
   KEGG R04031

8. O-Succinylbenzoate:CoA ligase (AMP-forming), EC 6.2.1.26
   ATP + CoA + Succinylbenzoate → PPi + AMP + H+ + Succinylbenzoyl-CoA  (cytosol)
   KEGG R04030

9. O-Succinylbenzoyl-CoA 1,4-dihydroxy-2-naphthoate-lyase, EC 4.1.3.36
   Succinylbenzoyl-CoA → CoA + 1-4-Dihydroxy-2-naphthoate  (cytosol)
   KEGG R04150

10. Chorismate hydroxymutase, EC 5.4.4.2, 5.4.99.6
   Chorismate → Isochorismate  (cytosol)
   KEGG R01717

11. all-trans-octaprenyl-diphosphate:4-hydroxybenzoate 3-octaprenyltransferase, EC 2.5.1.-, 2.5.1.39
   4-Hydroxybenzoate + Farnesylfarnesylgeraniol → PPi + H+ + 3-Octaprenyl-4-hydroxybenzoate  (cytosol)
   KEGG R05615

12. 3-octaprenyl-4-hydroxybenzoate carboxy-lyase, EC 4.1.1.-
   H+ + 3-Octaprenyl-4-hydroxybenzoate → CO2 + 2-Octaprenylphenol  (cytosol)
   KEGG R04986

13. rxn03394, EC 1.14.13.-
   NADPH + O2 + H+ + 2-Octaprenylphenol → H2O + NADP + 2-Octaprenyl-6-hydroxyphenol  (cytosol)
   Genes: ACH33_RS13575
   KEGG R04987

14. S-adenosyl-L-methionine:3-(all-trans-octaprenyl)benzene-1,2-diol 2-O-methyltransferase, EC 2.1.1.222
   S-Adenosyl-L-methionine + 2-Octaprenyl-6-hydroxyphenol → S-Adenosyl-homocysteine + H+ + 2-Octaprenyl-6-methoxyphenol  (cytosol)
   KEGG R04988

Genes: ACH33_RS14240, ACH33_RS03135, ACH33_RS03670, ACH33_RS09885, ACH33_RS12130, ACH33_RS17025, ACH33_RS09800, ACH33_RS01645, ACH33_RS12315, ACH33_RS17780, ACH33_RS17790, ACH33_RS13575, ACH33_RS18045